# RNA processing > pre-mRNA splicing > spliceosome-associated non-snRNP MOS4-associated complex (MAC) > core components > component CDC5/MAC1

Organism: Oryza alta
Source: MapMan bin assignment (PLAZA 5.0)

Genes assigned to this bin (2):
- GWHGAZTO078671
- GWHGAZTO029038

Identifier: 16.2.5.1.2
Parent bin: RNA processing > pre-mRNA splicing > spliceosome-associated non-snRNP MOS4-associated complex (MAC) > core components
